# RNA processing > organelle machinery > RNA modification > C-to-U RNA editing > PPR-type RNA editing factor activities > RNA editing factor (OTP81)

Organism: Olea europaea
Source: MapMan bin assignment (PLAZA 5.0)

Genes assigned to this bin (1):
- Oeu007514.1

Identifier: 16.11.3.3.4.48
Parent bin: RNA processing > organelle machinery > RNA modification > C-to-U RNA editing > PPR-type RNA editing factor activities
